IMP biosynthesis via salvage pathway in Apostichopus japonicus

Class: Purine metabolism. Proteins placed by automatic annotation (unreviewed entries).

Sub-pathway: IMP from AMP
Step 1 of 1: AMP deaminase (EC 3.5.4.6). Genes: BSL78_01721 (A0A2G8LM89)
  AMP + H2O + H(+) = IMP + NH4(+) [RHEA:14777]

Sub-pathway: IMP from hypoxanthine
Step 1 of 1: hypoxanthine phosphoribosyltransferase (EC 2.4.2.8). Genes: BSL78_13921 (A0A2G8KMG6)
  IMP + diphosphate = hypoxanthine + 5-phospho-alpha-D-ribose 1-diphosphate [RHEA:17973]
